Receptor: ITGB2
Organism: Bos taurus
Protein name: Integrin beta-2

Ligands in cell-cell communication lists:
C3 (Complement C3): listed by ConnectomeDB2025; inferred from the human pair; PMID 4062888
CCN1: listed by ConnectomeDB2025; inferred from the human pair; PMID 12036876, 12736251
CCN2 (CCN family member 2): listed by ConnectomeDB2025; inferred from the human pair; PMID 12036876, 12736251
CD40LG (CD40 ligand): listed by ConnectomeDB2025; inferred from the human pair; PMID 17372166, 22461623
EDIL3: listed by ConnectomeDB2025; inferred from the human pair; PMID 22447028
F11R (Junctional adhesion molecule A): listed by ConnectomeDB2025; inferred from the human pair; PMID 11812992, 15528364
F7 (Coagulation factor VII): listed by ConnectomeDB2025; inferred from the human pair; PMID 2835359
FCER2: listed by ConnectomeDB2025; inferred from the human pair; PMID 7621072
FGA (Fibrinogen alpha chain): listed by ConnectomeDB2025; inferred from the human pair; PMID 11588042, 1671533
FGG (Fibrinogen gamma-B chain): listed by ConnectomeDB2025; inferred from the human pair; PMID 16601240
GP1BA: listed by ConnectomeDB2025; inferred from the human pair; PMID 14530377
HP (Haptoglobin): listed by ConnectomeDB2025; inferred from the human pair; PMID 8786317
ICAM1 (Intercellular adhesion molecule 1): listed by ConnectomeDB2025; inferred from the human pair; PMID 11353828, 14507735, 15728350, 16252253, 22996336, 9780171
ICAM3 (Intercellular adhesion molecule 3): listed by ConnectomeDB2025; inferred from the human pair; PMID 11353828, 15728350, 7822326, 7905020
ICAM4: listed by ConnectomeDB2025; inferred from the human pair; PMID 10846180, 15355350, 16985175
ICAM5: listed by ConnectomeDB2025; inferred from the human pair; PMID 10741396, 8995416
ISG15 (Ubiquitin-like protein ISG15): listed by ConnectomeDB2025; inferred from the human pair; PMID 29100055
JAM3: listed by ConnectomeDB2025; inferred from the human pair; PMID 12208882, 16093349
KNG1 (Kininogen-1): listed by ConnectomeDB2025; inferred from the human pair; PMID 10845911
LOC100336868: listed by ConnectomeDB2025; inferred from the human pair; PMID 9558116
LOC616254: listed by ConnectomeDB2025; inferred from the human pair; PMID 11353828, 15728350, 9786897
PLG (Plasminogen): listed by ConnectomeDB2025; inferred from the human pair; PMID 16403785
PTN (Pleiotrophin): listed by ConnectomeDB2025; inferred from the human pair; PMID 28939773
SPON2: listed by ConnectomeDB2025; inferred from the human pair; PMID 16105980
THY1: listed by ConnectomeDB2025; inferred from the human pair; PMID 15004192, 15850796
VCAM1: listed by ConnectomeDB2025; inferred from the human pair; PMID 10438935